Fatty acid biosynthesis in unclassified Lachnospiraceae (metagenomic species pangenome msp_1145)
Subsystem of Gut microbiome atlas model msp_1145, a genome-scale metabolic model of unclassified Lachnospiraceae (metagenomic species pangenome msp_1145). It holds 33 reactions.
The model file names no subsystems; reactions are grouped by the subsystem or pathway that their identifiers have in BiGG, VMH, KEGG or MetaCyc, so a group may be only a fragment of its pathway.

1. Acetyl-CoA:carbon-dioxide ligase (ADP-forming), EC 6.4.1.2
   ATP + Acetyl-CoA + H2CO3 ⇌ ADP + Phosphate + H+ + Malonyl-CoA  (cytosol)

2. malonyl-ACP:[acyl-carrier-protein] transferase, EC 2.3.1.0, 2.3.1.39, 2.3.1.85, 2.3.1.86
   Malonyl-CoA + ACP ⇌ CoA + Malonyl-acyl-carrierprotein-  (cytosol)

3. Octanoyl-[acyl-carrier protein]:malonyl-[acyl-carrier-protein], EC 2.3.1.41, 2.3.1.85, 2.3.1.86, 2.3.1.179, 2.3.1.180
   H+ + Octanoyl-ACP + Malonyl-acyl-carrierprotein- → CO2 + 3-oxodecanoyl-acp + ACP  (cytosol)

4. (3R)-3-Hydroxydecanoyl-[acyl-carrier-protein]:NADP+ oxidoreductase, EC 1.1.1.100, 2.3.1.85, 2.3.1.86
   NADPH + H+ + 3-oxodecanoyl-acp → NADP + (R)-3-Hydroxydecanoyl-[acyl-carrier protein]  (cytosol)

5. Tetradecanoyl-[acyl-carrier protein]:malonyl-[acyl-carrier-protein], EC 2.3.1.41, 2.3.1.85, 2.3.1.86, 2.3.1.179, 2.3.1.180
   H+ + Myristoyl-ACP + Malonyl-acyl-carrierprotein- → CO2 + 3-oxohexadecanoyl-acp + ACP  (cytosol)

6. (3R)-3-Hydroxypalmitoyl-[acyl-carrier-protein]:NADP+ oxidoreductase, EC 1.1.1.100, 2.3.1.85, 2.3.1.86
   NADPH + H+ + 3-oxohexadecanoyl-acp → NADP + R-3-hydroxypalmitoyl-acyl-carrierprotein-  (cytosol)

7. dodecanoyl-[acyl-carrier-protein]:malonyl-[acyl-carrier-protein], EC 2.3.1.41, 2.3.1.85, 2.3.1.86, 2.3.1.179, 2.3.1.180
   H+ + Dodecanoyl-ACP + Malonyl-acyl-carrierprotein- → CO2 + 3-oxotetradecanoyl-acp + ACP  (cytosol)

8. (3R)-3-Hydroxytetradecanoyl-[acyl-carrier-protein]:NADP+, EC 1.1.1.100, 2.3.1.85, 2.3.1.86
   NADPH + H+ + 3-oxotetradecanoyl-acp → NADP + HMA  (cytosol)

9. butyryl-[acyl-carrier protein]:malonyl-[acyl-carrier-protein], EC 2.3.1.41, 2.3.1.85, 2.3.1.86, 2.3.1.179, 2.3.1.180
   H+ + Butyryl-ACP + Malonyl-acyl-carrierprotein- → CO2 + 3-Oxohexanoyl-[acp] + ACP  (cytosol)

10. (3R)-3-Hydroxyhexanoyl-[acyl-carrier-protein]:NADP+ oxidoreductase, EC 1.1.1.100, 2.3.1.85, 2.3.1.86
   NADPH + H+ + 3-Oxohexanoyl-[acp] → NADP + D-3-Hydroxyhexanoyl-[acp]  (cytosol)

11. Acyl-[acyl-carrier-protein]:malonyl-[acyl-carrier-protein], EC 2.3.1.41, 2.3.1.85, 2.3.1.86, 2.3.1.179, 2.3.1.180
   H+ + Malonyl-acyl-carrierprotein- + Acetyl-ACP → CO2 + Acetoacetyl-ACP + ACP  (cytosol)

12. (3R)-3-Hydroxybutanoyl-[acyl-carrier protein]:NADP+ oxidoreductase, EC 1.1.1.100, 2.3.1.85, 2.3.1.86
   NADP + (R)-3-Hydroxybutanoyl-[acyl-carrier protein] ⇌ NADPH + H+ + Acetoacetyl-ACP  (cytosol)

13. Decanoyl-[acyl-carrier protein]:malonyl-[acyl-carrier-protein], EC 2.3.1.41, 2.3.1.85, 2.3.1.86, 2.3.1.179, 2.3.1.180
   H+ + Decanoyl-ACP + Malonyl-acyl-carrierprotein- → CO2 + 3-oxododecanoyl-acp + ACP  (cytosol)

14. (3R)-3-Hydroxydodecanoyl-[acyl-carrier-protein]:NADP+ oxidoreductase, EC 1.1.1.100, 2.3.1.85, 2.3.1.86
   NADPH + H+ + 3-oxododecanoyl-acp → NADP + D-3-Hydroxydodecanoyl-[acp]  (cytosol)

15. hexanoyl-[acyl-carrier protein]:malonyl-[acyl-carrier-protein], EC 2.3.1.41, 2.3.1.85, 2.3.1.86, 2.3.1.179, 2.3.1.180
   H+ + Hexanoyl-ACP + Malonyl-acyl-carrierprotein- → CO2 + 3-oxooctanoyl-acp + ACP  (cytosol)

16. (3R)-3-Hydroxyoctanoyl-[acyl-carrier-protein]:NADP+ oxidoreductase, EC 1.1.1.100, 2.3.1.85, 2.3.1.86
   NADPH + H+ + 3-oxooctanoyl-acp → NADP + (R)-3-Hydroxyoctanoyl-[acyl-carrier protein]  (cytosol)

17. Butyryl-[acyl-carrier protein]:malonyl-CoA, EC 1.3.1.9, 2.3.1.86
   NADH + H+ + But-2-enoyl-[acyl-carrier protein] → NAD + Butyryl-ACP  (cytosol)

18. Tetradecanoyl-[acyl-carrier protein]:malonyl-CoA, EC 1.3.1.9, 2.3.1.86
   NADH + H+ + (2E)-Tetradecenoyl-[acp] → NAD + Myristoyl-ACP  (cytosol)

19. fatty-acyl-ACP hydrolase, EC 3.1.2.14
   H2O + Myristoyl-ACP → H+ + Myristic acid + ACP  (cytosol)

20. Dodecanoyl-[acyl-carrier protein]:malonyl-CoA, EC 1.3.1.9, 2.3.1.86
   NADH + H+ + (2E)-Dodecenoyl-[acp] → NAD + Dodecanoyl-ACP  (cytosol)

21. Dodecanoyl-[acyl-carrier-protein] hydrolase, EC 3.1.2.21, 3.1.2.14
   H2O + Dodecanoyl-ACP → H+ + ddca + ACP  (cytosol)

22. Octanoyl-[acyl-carrier protein]:malonyl-CoA, EC 1.3.1.9, 2.3.1.86
   NADH + H+ + (2E)-Octenoyl-[acp] → NAD + Octanoyl-ACP  (cytosol)

23. fatty-acyl-ACP hydrolase, EC 3.1.2.14, 3.1.2.-
   H2O + Octanoyl-ACP → H+ + octanoate + ACP  (cytosol)

24. Hexanoyl-[acyl-carrier protein]:malonyl-CoA, EC 1.3.1.9, 2.3.1.86
   NADH + H+ + (2E)-Hexenoyl-[acp] → NAD + Hexanoyl-ACP  (cytosol)

25. Decanoyl-[acyl-carrier protein]:malonyl-CoA, EC 1.3.1.9, 2.3.1.86
   NADH + H+ + (2E)-Decenoyl-[acp] → NAD + Decanoyl-ACP  (cytosol)

26. fatty-acyl-ACP hydrolase, EC 3.1.2.14, 3.1.2.-
   H2O + Decanoyl-ACP → H+ + Decanoate + ACP  (cytosol)

27. Hexadecanoyl-[acyl-carrier protein]:malonyl-CoA, EC 1.3.1.9, 2.3.1.86
   NADH + H+ + (2E)-Hexadecenoyl-[acp] → NAD + hexadecanoyl-acp  (cytosol)

28. Oleoyl-[acyl-carrier-protein] hydrolase, EC 2.3.1.85, 3.1.2.14
   H2O + hexadecanoyl-acp → H+ + Palmitate + ACP  (cytosol)

29. Palmitate:CoA ligase (AMP-forming), EC 6.2.1.3
   ATP + CoA + H+ + Palmitate → PPi + AMP + Palmitoyl-CoA  (cytosol)

30. Oleoyl-[acyl-carrier-protein] hydrolase, EC 3.1.2.14
   H2O + Octadecenoyl-ACP → H+ + Oleate + ACP  (cytosol)

31. 3oxoacyl-acp reductase (c18:0), EC 1.1.1.100
   NADPH + H+ + 3-Oxostearoyl-[acp] → NADP + 3-Hydroxystearoyl-[acp]  (cytosol)

32. rxn07579, EC 1.3.1.-
   NADH + H+ + (2E)-Octadecenoyl-[acp] → NAD + Stearoyl-[acyl-carrier protein]  (cytosol)

33. fatty-acyl-ACP hydrolase, EC 3.1.2.14
   H2O + Octadecanoyl-ACP → H+ + ocdca + ACP  (cytosol)